L-proline biosynthesis in Defluviitalea raffinosedens

Class: Amino-acid biosynthesis. Proteins placed by automatic annotation (unreviewed entries).

Sub-pathway: L-glutamate 5-semialdehyde from L-glutamate
Step 1 of 2: glutamate 5-kinase (EC 2.7.2.11). Genes: proB (GND95_00150, A0A7C8LIL2)
  L-glutamate + ATP = L-glutamyl 5-phosphate + ADP [RHEA:14877]
Step 2 of 2: glutamate-5-semialdehyde dehydrogenase (EC 1.2.1.41). Genes: proA (GND95_00180, A0A7C8LRC8)
  L-glutamate 5-semialdehyde + phosphate + NADP(+) = L-glutamyl 5-phosphate + NADPH + H(+) [RHEA:19541]

Sub-pathway: L-proline from L-glutamate 5-semialdehyde
Step 1 of 1: pyrroline-5-carboxylate reductase (EC 1.5.1.2). Genes: proC (GND95_12880, A0A7C8HED5)
  L-proline + NAD(+) = (S)-1-pyrroline-5-carboxylate + NADH + 2 H(+) [RHEA:14105]
  L-proline + NADP(+) = (S)-1-pyrroline-5-carboxylate + NADPH + 2 H(+) [RHEA:14109]
